Organism: Phytoactinopolyspora mesophila. Proteins placed by automatic annotation (unreviewed entries).

Sub-pathway: CDP-diacylglycerol from sn-glycerol 3-phosphate
Step 3 of 3: phosphatidate cytidylyltransferase (EC 2.7.7.41). Genes: F7O44_19800 (A0A7K3MA96)
  a 1,2-diacyl-sn-glycero-3-phosphate + CTP + H(+) = a CDP-1,2-diacyl-sn-glycerol + diphosphate [RHEA:16229]

Pathway: CDP-diacylglycerol biosynthesis (phospholipid metabolism) in Phytoactinopolyspora mesophila.
